Organism: Scandinavium goeteborgense CCUG 66741, genome GCF_003935895.2 (Gammaproteobacteria); 8 of 12 orthologous groups of one pathway present.

- AtpA, FoF1-type ATP synthase, alpha subunit (COG0056; EC 7.1.2.2): A8O29_RS22465 (WP_110512426.1, 513 aa)
  ATP + H2O + 4 H(+)(in) = ADP + phosphate + 5 H(+)(out)
- AtpD, FoF1-type ATP synthase, beta subunit (COG0055; EC 7.1.2.2): A8O29_RS22475 (WP_110512428.1, 460 aa)
  ATP + H2O + 4 H(+)(in) = ADP + phosphate + 5 H(+)(out)
- AtpG, FoF1-type ATP synthase, gamma subunit (COG0224; EC 7.1.2.2): A8O29_RS22470 (WP_110512427.1, 287 aa)
  ATP + H2O + 4 H(+)(in) = ADP + phosphate + 5 H(+)(out)
- AtpH, FoF1-type ATP synthase, delta subunit (COG0712; EC 7.1.2.2): A8O29_RS22460 (WP_110512425.1, 177 aa)
  ATP + H2O + 4 H(+)(in) = ADP + phosphate + 5 H(+)(out)
- AtpC, FoF1-type ATP synthase, epsilon subunit (COG0355; EC 7.1.2.2): A8O29_RS22480 (WP_110512429.1, 139 aa)
  ATP + H2O + 4 H(+)(in) = ADP + phosphate + 5 H(+)(out)
- AtpB, FoF1-type ATP synthase, membrane subunit a (COG0356; EC 7.1.2.2): A8O29_RS22445 (WP_110512423.1, 271 aa)
  ATP + H2O + 4 H(+)(in) = ADP + phosphate + 5 H(+)(out)
- AtpF, FoF1-type ATP synthase, membrane subunit b or b' (COG0711; EC 7.1.2.2): A8O29_RS22455 (WP_110512424.1, 156 aa)
  ATP + H2O + 4 H(+)(in) = ADP + phosphate + 5 H(+)(out)
- AtpI, FoF1-type ATP synthase accessory protein AtpI (COG3312; EC 7.1.2.2): A8O29_RS22440 (WP_125353620.1, 126 aa)
  ATP + H2O + 4 H(+)(in) = ADP + phosphate + 5 H(+)(out)
Not found in this genome: AtpE (COG0636), AtpZ (COG5336), Atp1 (COG5756), AtpR (COG5757)

Pathway or system: FoF1-type ATP synthase.
